Target: Tnik
Organism: Rattus norvegicus (translated from human by orthology)
Evidence: text mining, prediction, high-throughput screens or automatic expansion of pathway diagrams; not curated as such by hand
Identifier: A0A0G2K490

Text-mined or predicted regulation:
- Ctnnb1 acts on Tnik [REACH; PMID 22904686]
- Taok1 acts on Tnik [Sparser; PMID 31042012]
- Transcription factors without a cited paper, each regulates transcription of Tnik: A0A0G2JXN7, A0A8I6ADX8, A6HB98, A6HC66, A6HIJ2, A6IHU9, A6IUK8, A6JDG0, A6K7B1, Arnt, Batf, Cdx2, Cebpb, Fosl1, Fosl2, Foxm1, Foxo1, Gata1, Gata6, Ikzf1, Jun, Jund, Maff, Mafg, Mef2a, Ncoa3, Nfe2l1, Nfic, Pdx1, Pknox1, Prox1, Q6MG87, Runx2, Runx3, Stat5b, Tcf12, Tcf7l2, Tead4, Yy1, Zeb2, Znf24 [ReMap, DoRothEA confidence D]; A0A8I5ZMQ8, Esr1, Foxa1, Gata3, Hnf4a, Spi1, Tfap2c, Zfp263 [PAZAR, DoRothEA confidence D]; A6JX14, Prdm1 [JASPAR, ReMap, DoRothEA confidence C]; Egr1 [ENCODE-proximal, PAZAR, DoRothEA confidence D]; Etv1, Meis1, Meis2 [ARACNe-GTEx, ReMap, DoRothEA confidence C]; Fos, Gata2, Tal1 [PAZAR, ReMap, DoRothEA confidence B]; Mitf [ARACNe-GTEx, PAZAR, DoRothEA confidence D]